A KEGG organism pathway
Organism: Pangasianodon hypophthalmus (striped catfish) (Eukaryotes > Animals > Fishes > Siluriformes)
Projected from a reference pathway through KEGG orthologs, so not all of it need apply to this organism.

Interactions and regulation (reference wiring, genes placed by orthology):
Key: -> activation, -| inhibition, => induced expression, =| repressed expression, --- binding, -+- dissociation, ..> indirect effect, -/- lost interaction, ... state change.
egfra -> shc1
shc1 -> sos1
sos1 -> kras/zgc:55558
kras/zgc:55558 -> braf
braf --- ywhabl group (ywhabl, ywhaba, ywhaqa, ywhaqb, ywhaz, 113533564 [YWHAB_Q_Z])
braf phosphorylates map2k1
map2k1 phosphorylates mapk3/mapk1
mapk3/mapk1 -| cica/cicb; tle2b group (tle2b, tle2a, tle3a, tle3b); etv6/etv7 (phosphorylation)
mapk3/mapk1 phosphorylates ets1
ets1 => prox1a/prox3/113529159 [PROX1]
tle2b group =| nr2e1
cica/cicb =| nr2e1
etv6/etv7 =| prox1a/prox3/113529159 [PROX1]
rasa1a -| kras/zgc:55558
ros1 -> grb2a/grb2b; ptpn11b/ptpn11a
grb2a/grb2b -> sos1
ptpn11b/ptpn11a -> grb2a/grb2b
spry2 -| grb2a/grb2b
spry2 -> rasa3
rasa3 -| kras/zgc:55558
ppp2cb/ppp2caa dephosphorylates ksr2 and braf
ksr2 --- ywhabl group
cnksr2a/cnksr2b/si:ch211-26b3.4 -> braf
cnksr2a/cnksr2b/si:ch211-26b3.4 --- samd12/samd10a
ipo7 -> mapk3/mapk1
xpo1a/xpo1b -| etv6/etv7
siah1 --- tbl1xr1a/tbl1xr1b
siah1 -> ube2d1b group (ube2d1b, ube2d2, ube2d3, ube2d1a, ube2d4, ube2d2l)
frk/si:ch73-340m8.2 phosphorylates dok2/113543930 [DOK2]
src phosphorylates dok2/113543930 [DOK2]
tec phosphorylates dok2/113543930 [DOK2]
rreb1b/rreb1a -| june/jun/113547281 [JUN]
june/jun/113547281 [JUN] => bmp4; pfn1/pfn2a; dusp10
dusp10 -| mapk8b group (mapk8b, mapk10, mapk9, mapk8a) (dephosphorylation)
mapk8b group phosphorylates june/jun/113547281 [JUN]
mapk8b group -| etv6/etv7 (phosphorylation)
etv6/etv7 =| bmp4; pfn1/pfn2a; dusp10
rac1b/113527452 [RAC1]/113527453 [RAC1] -> tnikb
tnikb phosphorylates map3k7
tnikb --- traf6
traf6 --- map3k7
map3k7 phosphorylates map2k7 and map2k4a/map2k4b
map2k4a/map2k4b phosphorylates mapk8b group
map2k7 phosphorylates mapk8b group
ppm1bb/ppm1ba -| map3k7 (dephosphorylation)
strn3 group (strn3, strn, strn4, 113544279 [STRN1_3_4]) --- mapk8b group; map2k7; june/jun/113547281 [JUN]
cyldl/cyld/cyld3 -> traf6
tab2 --- traf6; map3k7
bmp4 -> bmpr1bb
bmpr1bb ..> mapk12b group (mapk12b, mapk11, mapk12a, mapk13, mapk14a, mapk14b, zgc:171775)
mapk12b group phosphorylates atf2 and mef2aa
mapk12b group => tbx2a/tbx2b (indirect effect)
atf2 => duox
mef2aa => sod2

Genes:
ets1 (113534379): protein C-ets-1 isoform X1 [K02678]
sos1 (113536776): son of sevenless homolog 1 [K03099]
traf6 (113540966): TNF receptor-associated factor 6 [K03175; EC 2.3.2.27]
etv6 (113531998): transcription factor ETV6 isoform X1 [K03211]
etv7 (113545632): transcription factor ETV6-like [K03211]
rasa1a (113536994): Ras GTPase-activating protein 1 [K04352]
egfra (113546391): epidermal growth factor receptor [K04361; EC 2.7.10.1]
grb2a (113524560): growth factor receptor-bound protein 2-like [K04364]
grb2b (113528201): growth factor receptor-bound protein 2 [K04364]
braf (113532073): serine/threonine-protein kinase B-raf [K04365; EC 2.7.11.1]
map2k1 (113534784): dual specificity mitogen-activated protein kinase kinase 1 [K04368; EC 2.7.12.2]
mapk3 (113528208): mitogen-activated protein kinase 1-like [K04371; EC 2.7.11.24]
mapk1 (113537091): mitogen-activated protein kinase 1 [K04371; EC 2.7.11.24]
ppp2cb (113543531): serine/threonine-protein phosphatase 2A catalytic subunit beta isoform [K04382; EC 3.1.3.16]
ppp2caa (113547123): serine/threonine-protein phosphatase 2A catalytic subunit alpha isoform-like [K04382; EC 3.1.3.16]
113527452: ras-related C3 botulinum toxin substrate 1-like isoform X1 [K04392]
113527453: ras-related C3 botulinum toxin substrate 1-like isoform X1 [K04392]
rac1b (113528243): ras-related C3 botulinum toxin substrate 1 [K04392]
tab2 (113529084): TAK1-binding protein 2 [K04404]
si:ch211-1i11.3 (113526624): mitogen-activated protein kinase kinase kinase 5-like isoform X1 [K04426; EC 2.7.11.25]
map3k5 (113528943): mitogen-activated protein kinase kinase kinase 5 [K04426; EC 2.7.11.25]
map3k7 (113529033): mitogen-activated protein kinase kinase kinase 7 isoform X1 [K04427; EC 2.7.11.25]
map3k4 (113544293): mitogen-activated protein kinase kinase kinase 4 [K04428; EC 2.7.11.25]
map2k4a (113523969): dual specificity mitogen-activated protein kinase kinase 4-like [K04430; EC 2.7.12.2]
map2k4b (113527144): dual specificity mitogen-activated protein kinase kinase 4-like [K04430; EC 2.7.12.2]
map2k7 (113537632): dual specificity mitogen-activated protein kinase kinase 7 isoform X1 [K04431; EC 2.7.12.2]
mapk8b (113527381): mitogen-activated protein kinase 8 isoform X1 [K04440; EC 2.7.11.24]
mapk10 (113535501): mitogen-activated protein kinase 10 isoform X1 [K04440; EC 2.7.11.24]
mapk9 (113541472): mitogen-activated protein kinase 9-like isoform X1 [K04440; EC 2.7.11.24]
mapk8a (113541936): mitogen-activated protein kinase 8B isoform X1 [K04440; EC 2.7.11.24]
zgc:171775 (113530636): mitogen-activated protein kinase 12-like isoform X1 [K04441; EC 2.7.11.24]
mapk12b (113532034): mitogen-activated protein kinase 12-like [K04441; EC 2.7.11.24]
mapk11 (113532035): mitogen-activated protein kinase 11-like [K04441; EC 2.7.11.24]
mapk12a (113534593): mitogen-activated protein kinase 12 [K04441; EC 2.7.11.24]
mapk13 (113534909): mitogen-activated protein kinase 13-like [K04441; EC 2.7.11.24]
mapk14a (113535061): mitogen-activated protein kinase 14A isoform X1 [K04441; EC 2.7.11.24]
mapk14b (113539432): mitogen-activated protein kinase 14A-like isoform X1 [K04441; EC 2.7.11.24]
june (113531319): transcription factor AP-1-like [K04448]
jun (113545334): transcription factor AP-1-like [K04448]
113547281: transcription factor AP-1-like [K04448]
atf2 (113525280): cyclic AMP-dependent transcription factor ATF-2 [K04450]
ppm1bb (113527314): protein phosphatase 1B-like isoform X1 [K04461; EC 3.1.3.16]
ppm1ba (113544260): protein phosphatase 1B [K04461; EC 3.1.3.16]
tle2b (113528104): transducin-like enhancer protein 4 isoform X1 [K04497]
tle2a (113529819): transducin-like enhancer protein 1 isoform X1 [K04497]
tle3a (113534436): transducin-like enhancer protein 3-A isoform X1 [K04497]
tle3b (113541015): transducin-like enhancer protein 3-B isoform X1 [K04497]
siah1 (113534514): E3 ubiquitin-protein ligase SIAH1 isoform X1 [K04506; EC 2.3.2.27]
tbl1xr1a (113530005): transducin (beta)-like 1 [K04508]
tbl1xr1b (113540548): transducin (beta)-like 1 [K04508]
sod2 (113532006): superoxide dismutase [Mn], mitochondrial [K04564; EC 1.15.1.1]
bmp4 (113538966): bone morphogenetic protein 4 [K04662]
ros1 (113534166): proto-oncogene tyrosine-protein kinase ROS isoform X1 [K05088; EC 2.7.10.1]
src (113530503): proto-oncogene tyrosine-protein kinase Src isoform X1 [K05704; EC 2.7.10.2]
pfn1 (113525452): profilin-1-like [K05759]
pfn2a (113540205): profilin-2 isoform X1 [K05759]
shc1 (113542402): SHC-transforming protein 1 [K06279]
ube2d1b (113527749): ubiquitin-conjugating enzyme E2 D4-like [K06689; EC 2.3.2.23]
ube2d2 (113529855): ubiquitin-conjugating enzyme E2 D2-like [K06689; EC 2.3.2.23]
ube2d3 (113542096): ubiquitin-conjugating enzyme E2 D2-like isoform X1 [K06689; EC 2.3.2.23]
ube2d1a (113545022): ubiquitin-conjugating enzyme E2 D4-like [K06689; EC 2.3.2.23]
ube2d4 (113546105): ubiquitin-conjugating enzyme E2 D4 [K06689; EC 2.3.2.23]
ube2d2l (113546974): ubiquitin-conjugating enzyme E2 D2 [K06689; EC 2.3.2.23]
ptpn11b (113530358): tyrosine-protein phosphatase non-receptor type 11-like isoform X1 [K07293; EC 3.1.3.48]
ptpn11a (113544720): tyrosine-protein phosphatase non-receptor type 11 [K07293; EC 3.1.3.48]
tec (113525316): tyrosine-protein kinase Tec isoform X1 [K07364; EC 2.7.10.2]
zgc:55558 (113528179): GTPase HRas-like [K07827]
kras (113529743): GTPase KRas isoform X1 [K07827]
nr2e1 (113529299): nuclear receptor subfamily 2 group E member 1 [K08545]
cyldl (113538374): ubiquitin carboxyl-terminal hydrolase CYLD-like isoform X1 [K08601; EC 3.4.19.12]
cyld (113540843): ubiquitin carboxyl-terminal hydrolase CYLD [K08601; EC 3.4.19.12]
cyld3 (113544319): ubiquitin carboxyl-terminal hydrolase CYLD-like [K08601; EC 3.4.19.12]
tnikb (113541256): TRAF2 and NCK-interacting protein kinase-like isoform X1 [K08840; EC 2.7.11.1]
frk (113525230): tyrosine-protein kinase SRK2-like [K08892; EC 2.7.10.2]
si:ch73-340m8.2 (113538978): tyrosine-protein kinase SRK3-like [K08892; EC 2.7.10.2]
mef2aa (113534833): myocyte-specific enhancer factor 2A isoform X1 [K09260]
tbx2a (113531187): T-box transcription factor TBX2b-like [K10176]
tbx2b (113532721): T-box transcription factor TBX2 [K10176]
rasa3 (113537310): Ras GTPase-activating protein 3 [K12380]
duox (113529691): dual oxidase 1 [K13411; EC 1.6.3.1, 1.11.1.-]
bmpr1bb (113544873): bone morphogenetic protein receptor type-1B [K13578; EC 2.7.11.30]
xpo1a (113537708): exportin-1-like [K14290]
xpo1b (113545047): exportin-1 isoform X1 [K14290]
ywhabl (113526464): 14-3-3 protein beta/alpha-A-like [K16197]
ywhaba (113530957): 14-3-3 protein beta/alpha-A [K16197]
ywhaqa (113532025): 14-3-3 protein beta/alpha-A-like [K16197]
113533564: 14-3-3 protein beta/alpha-A-like [K16197]
ywhaqb (113538832): 14-3-3 protein beta/alpha-like [K16197]
ywhaz (113546188): 14-3-3 protein zeta/delta-like [K16197]
spry2 (113535463): protein sprouty homolog 2 [K17383]
si:ch211-26b3.4 (113531489): connector enhancer of kinase suppressor of ras 2-like [K17536]
cnksr2a (113541084): connector enhancer of kinase suppressor of ras 2 [K17536]
cnksr2b (113541754): connector enhancer of kinase suppressor of ras 2-like isoform X1 [K17536]
strn3 (113529887): striatin-3 isoform X1 [K17608]
strn (113536528): striatin-like [K17608]
113544279: striatin-like [K17608]
strn4 (113544574): striatin-4 isoform X1 [K17608]
ksr2 (113536853): kinase suppressor of Ras 2 [K18529; EC 2.7.11.1]
rreb1b (113543046): ras-responsive element-binding protein 1-like [K20210]
rreb1a (113545411): ras-responsive element-binding protein 1-like [K20210]
113529159: prospero homeobox protein 1-like [K20211]
prox1a (113533983): prospero homeobox protein 1 [K20211]
prox3 (113539765): prospero homeobox protein 1-like [K20211]
dusp10 (113528697): dual specificity protein phosphatase 10 [K20216; EC 3.1.3.16, 3.1.3.48]
ipo7 (113536527): importin-7 [K20223]
cica (113535089): protein capicua homolog isoform X1 [K20225]
cicb (113542207): protein capicua homolog isoform X1 [K20225]
113543930: docking protein 3-like [K20234]
dok2 (113546071): docking protein 2-like [K20234]
samd12 (113536178): sterile alpha motif domain-containing protein 10/12 [K28209]
samd10a (113536455): sterile alpha motif domain-containing protein 10/12 [K28209]

Name of this pathway: MAPK signaling pathway - fly - Pangasianodon hypophthalmus (striped catfish)
KEGG pathway phyp04013
Class: Environmental Information Processing > Signal transduction
